Organism: Carboxydothermus hydrogenoformans Z-2901, genome GCF_000012865.1 (Clostridia); 13 of 15 orthologous groups of one pathway present.

- NuoB, NADH:ubiquinone oxidoreductase 20 kD subunit (chain B) or related Fe-S oxidoreductase (COG0377; EC 7.1.1.2): CHY_RS06630 (WP_011344331.1, 166 aa)
- NuoD, NADH:ubiquinone oxidoreductase 49 kD subunit (chain D) (COG0649; EC 7.1.1.2): CHY_RS06620 (WP_011344329.1, 365 aa)
- NuoK, NADH:ubiquinone oxidoreductase subunit 11 or 4L (chain K) (COG0713; EC 7.1.1.2): CHY_RS06600 (WP_011344325.1, 102 aa)
- NuoA, NADH:ubiquinone oxidoreductase subunit 3 (chain A) (COG0838; EC 7.1.1.2): CHY_RS06635 (WP_011344332.1, 118 aa)
- NuoJ, NADH:ubiquinone oxidoreductase subunit 6 (chain J) (COG0839; EC 7.1.1.2): CHY_RS06605 (WP_011344326.1, 169 aa)
- NuoC, NADH:ubiquinone oxidoreductase 27 kD subunit (chain C) (COG0852; EC 7.1.1.2): CHY_RS06625 (WP_011344330.1, 143 aa)
- NuoH, NADH:ubiquinone oxidoreductase subunit 1 (chain H) (COG1005; EC 7.1.1.2): CHY_RS06615 (WP_011344328.1, 350 aa)
- NuoN, NADH:ubiquinone oxidoreductase subunit 2 (chain N) (COG1007; EC 7.1.1.2): CHY_RS06585 (WP_011344322.1, 476 aa)
- NuoM, NADH:ubiquinone oxidoreductase subunit 4 (chain M) (COG1008; EC 7.1.1.2): CHY_RS06590 (WP_011344323.1, 506 aa)
- NuoL, Membrane H+-translocase/NADH:ubiquinone oxidoreductase subunit 5 (chain L)/Multisubunit Na+/H+ antiporter, MnhA subunit (COG1009; EC 7.1.1.2): CHY_RS06595 (WP_011344324.1, 643 aa)
- NuoI, Formate hydrogenlyase subunit 6/NADH:ubiquinone oxidoreductase 23 kD subunit (chain I) (COG1143; EC 7.1.1.2): CHY_RS00440 (WP_011343043.1, 375 aa), CHY_RS03315 (WP_011343662.1, 592 aa), CHY_RS03960 (WP_011343796.1, 349 aa), CHY_RS06610 (WP_011344327.1, 140 aa), CHY_RS08530 (WP_011344723.1, 165 aa), CHY_RS11125 (WP_011345267.1, 372 aa)
- NuoF, NADH:ubiquinone oxidoreductase, NADH-binding 51 kD subunit (chain F) (COG1894; EC 7.1.1.2): CHY_RS03315 (WP_011343662.1, 592 aa)
- NuoE, NADH:ubiquinone oxidoreductase 24 kD subunit (chain E) (COG1905; EC 7.1.1.2): CHY_RS03310 (WP_011343661.1, 161 aa)
Not found in this genome: NuoG (COG1034), NDUFA12 (COG3761)

Pathway or system: NADH dehydrogenase.
